Organism: Populus trichocarpa
Source: PlantGSEA

Genes (2):
Potri.001G031700, Potri.003G194000

Gene set: KEGG_THO_COMPLEX_SUBUNIT_1
THO complex subunit 1
